Pathway: Acarbose and validamycin biosynthesis - Blastococcus montanus
KEGG pathway bmon00525
Organism: Blastococcus montanus (Prokaryotes > Bacteria > Actinomycetota > Blastococcus)
Derived from the reference map by orthology, which does not show that the pathway is active here.
Only part of this genome's gene assignments is listed here.
Class: Metabolism > Biosynthesis of other secondary metabolites

## Reactions
* D-Glucose 1-phosphate => dTDP-glucose. dTTP + D-Glucose 1-phosphate <=> Diphosphate + dTDP-glucose (R02328, EC 2.7.7.24). Catalysed by glucose-1-phosphate thymidylyltransferase: rfbA (ABDB74_17215).
* dTDP-glucose => dTDP-4-oxo-6-deoxy-D-glucose. dTDP-glucose <=> dTDP-4-oxo-6-deoxy-D-glucose + H2O (R06513, EC 4.2.1.46). Catalysed by dTDP-glucose 4,6-dehydratase: ABDB74_01850.
